One subsystem of EMBL GEMs Thermus brockianus GE 1, a genome-scale metabolic model of Thermus brockianus GE 1: 5 reactions and 4 genes.
The model file names no subsystems; reactions are grouped by the subsystem or pathway that their identifiers have in BiGG, VMH, KEGG or MetaCyc, so a group may be only a fragment of its pathway.

reaction | equation | compartment | EC | gene rule | PMID
Nicotinate-mononucleotide adenylyltransferase | ATP + Deamino-NAD+ + L-Glutamine + H2O => AMP + L-Glutamate + H+ + NAD+ + Diphosphate | cytosol | 6.3.5.1 | WP_071676441.1 | -
Nicotinamide ribonucleotide phosphohydrolase | H2O + NMN => Phosphate + N Ribosylnicotinamide C11H15N2O5 | cytosol | 3.1.3.5 | WP_071676638.1 | -
Purine nucleoside phosphorylase | Phosphate + N Ribosylnicotinamide C11H15N2O5 <=> H+ + Nicotinamide + Alpha-D-Ribose 1-phosphate | cytosol | 2.4.2.1 | WP_071677609.1 or WP_071677900.1 | -
Nucleotide phosphatase | H+ + Nicotinate + Alpha-D-Ribose 1-phosphate => Phosphate + Nicotinate D-ribonucleoside | cytosol | 2.4.2.1 | WP_071677900.1 | -
Nicotinate D-ribonucleotide synthase (ATP) | ATP + Nicotinate D-ribonucleoside => ADP + H+ + Nicotinate D-ribonucleotide | cytosol | 2.7.1.173 | WP_071676638.1 | -

Genes: WP_071676441.1, WP_071676638.1, WP_071677900.1, WP_071677609.1

Subsystem: NAD Metabolism